Organism: Homo sapiens

Components:
1. HNRNPR (Heterogeneous nuclear ribonucleoprotein R, UniProt O43390)
2. HNRNPUL2 (Heterogeneous nuclear ribonucleoprotein U-like protein 2, UniProt Q1KMD3)
3. RALY (RNA-binding protein Raly, UniProt Q9UKM9)

hu.MAP: huMAP3_05931.1
Evidence: machine learning method evidence used in automatic assertion (ECO:0008004)

Complex: Predicted complex HNRNPR-HNRNPUL2-RALY
Complex Portal accession: CPX-15086